Flagellar assembly - Erythrobacter litoralis DSM 8509
KEGG pathway elq02040
Organism: Erythrobacter litoralis DSM 8509 (Prokaryotes > Bacteria > Alphaproteobacteria > Erythrobacter)
The steps and any description are KEGG's general ones. This genome's genes are matched to them by orthology.
Class: Cellular Processes > Cell motility

Genes
  Ga0102493_111246: flagellar hook-basal body complex protein FliE [K02408]
  Ga0102493_111247: flagellar M-ring protein FliF [K02409]
  Ga0102493_111248: flagellar motor switch protein FliG [K02410]
  Ga0102493_111249: flagellar assembly protein FliH [K02411]
  Ga0102493_111250: flagellum-specific ATP synthase [K02412; EC 7.4.2.8]
  Ga0102493_111252: flagellar FliL protein [K02415]
  Ga0102493_111253: flagellar motor switch protein FliM [K02416]
  Ga0102493_111254: flagellar motor switch protein FliN/FliY [K02417]
  Ga0102493_111255: flagellar biosynthetic protein FliP [K02419]
  Ga0102493_111256: flagellar biosynthetic protein FliQ [K02420]
  Ga0102493_111257: flagellar biosynthetic protein FliR [K02421]
  Ga0102493_111222: flagellar biosynthesis protein FlhA [K02400]
  Ga0102493_111258: flagellar biosynthetic protein FlhB [K02401]
  Ga0102493_999881: SAF family antifreeze type III protein [K02386]
  Ga0102493_111228: flagellar basal-body rod protein FlgB [K02387]
  Ga0102493_111229: flagellar basal-body rod protein FlgC [K02388]
  Ga0102493_111230: flagellar basal-body rod modification protein FlgD [K02389]
  Ga0102493_111231: flagellar hook protein FlgE [K02390]
  Ga0102493_111232: flagellar basal-body rod protein FlgF [K02391]
  Ga0102493_111233: flagellar basal-body rod protein FlgG [K02392]
  Ga0102493_111234: flagellar L-ring protein precursor FlgH [K02393]
  Ga0102493_111235: flagellar P-ring protein precursor FlgI [K02394]
  Ga0102493_111236: flagellar protein FlgJ [K02395]
  Ga0102493_111237: flagellar hook-associated protein 1 FlgK [K02396]
  Ga0102493_111238: flagellar hook-associated protein 3 FlgL [K02397]
  Ga0102493_111244: flagellin [K02406]
  Ga0102493_111259: flagellar hook-associated protein 2 [K02407]
  Ga0102493_111227: chemotaxis protein MotA [K02556]
  Ga0102493_111239: chemotaxis protein MotA [K02556]
  Ga0102493_111240: chemotaxis protein MotB [K02557]
  Ga0102493_111225: flagellar biosynthesis anti-sigma factor FlgM [K02398]
  Ga0102493_112617: RNA polymerase primary sigma factor RpoD [K03086]
  Ga0102493_111264: RNA polymerase sigma-54 factor [K03092]
  Ga0102493_111245: sigma-54-dependent Fis family transcriptional regulator [K10943]
  Ga0102493_111221: RNA polymerase sigma factor, FliA/WhiG family [K02405]
  Ga0102493_11580: RNA polymerase sigma factor, FliA/WhiG family [K02405]
